# RNA biosynthesis > organelle machinery > RNA polymerase activities > nuclear-encoded organellar RNA polymerase (NEP)

Organism: Carpinus fangiana
Source: MapMan bin assignment (PLAZA 5.0)

Genes assigned to this bin (4):
- Cfa007710
- Cfa008833
- Cfa020790
- Cfa021740

Identifier: 15.6.1.1
Parent bin: RNA biosynthesis > organelle machinery > RNA polymerase activities
